A KEGG organism pathway
Organism: Corynebacterium durum (Prokaryotes > Bacteria > Actinomycetota > Corynebacterium)
The steps and any description are KEGG's general ones. This genome's genes are matched to them by orthology.

Reactions
* 2-Carboxy-2,5-dihydro-5-oxofuran-2-acetate <=> 2-Oxo-2,3-dihydrofuran-5-acetate. 2-Carboxy-2,5-dihydro-5-oxofuran-2-acetate <=> 2-Oxo-2,3-dihydrofuran-5-acetate + CO2 (R03470, EC 4.1.1.44). Catalysed by 4-carboxymuconolactone decarboxylase: CDUR_08180.

This pathway is Benzoate degradation - Corynebacterium durum.
KEGG pathway cdur00362
Class: Metabolism > Xenobiotics biodegradation and metabolism
